Organism: Mus musculus (translated from human by orthology)
Evidence: text mining, prediction, high-throughput screens or automatic expansion of pathway diagrams; not curated as such by hand

Text-mined or predicted regulation:
Transcription factors without a cited paper, each regulates transcription of [this gene product]: Ctcf [PAZAR, DoRothEA confidence D]

Target: Or56a4
Identifier: Q7TRN8